A KEGG organism pathway
Organism: Vibrio tubiashii (Prokaryotes > Bacteria > other Gammaproteobacteria > Vibrio)
Derived from the reference map by orthology, which does not show that the pathway is active here.
Only part of this genome's gene assignments is listed here.

Reactions
  L-Selenocysteine => L-Alanine + Hydrogen selenide. L-Selenocysteine + Reduced acceptor <=> Hydrogen selenide + L-Alanine + Acceptor (R03599, EC 4.4.1.16). Catalysed by cysteine desulfurase / selenocysteine lyase: IX91_08630.
  Selenate => Adenylyl selenate. ATP + Selenate <=> Diphosphate + Adenylyl selenate (R04929, EC 2.7.7.4). Catalysed by sulfate adenylyltransferase subunit 1: IX91_01355; sulfate adenylyltransferase subunit 2: IX91_01350.
  L-Selenocysteine => L-Selenocystathionine. O-Phosphorylhomoserine + L-Selenocysteine <=> L-Selenocystathionine + Orthophosphate (R04944, EC 2.5.1.48). Catalysed by cystathionine gamma-synthase: IX91_14385.
  L-Selenocystathionine => Selenohomocysteine. L-Selenocystathionine + H2O <=> Selenohomocysteine + Ammonia + Pyruvate (R04941, EC 4.4.1.13). Catalysed by cysteine-S-conjugate beta-lyase: IX91_06075; cysteine-S-conjugate beta-lyase: IX91_15650.
  Selenohomocysteine => L-Selenomethionine. Selenohomocysteine + 5-Methyltetrahydropteroyltri-L-glutamate <=> L-Selenomethionine + Tetrahydropteroyltri-L-glutamate (R09365, EC 2.1.1.13, 2.1.1.14). Catalysed by 5-methyltetrahydrofolate--homocysteine methyltransferase: IX91_01540; 5-methyltetrahydropteroyltriglutamate--homocysteine methyltransferase: IX91_09420, IX91_21465.
  L-Selenomethionine => Selenomethionyl-tRNA(Met). ATP + L-Selenomethionine + tRNA(Met) <=> AMP + Diphosphate + Selenomethionyl-tRNA(Met) (R04773, EC 6.1.1.10). Catalysed by methionyl-tRNA synthetase: metG (IX91_10825).
  L-Selenocysteine => L-Selenocystathionine. O-Succinyl-L-homoserine + L-Selenocysteine <=> L-Selenocystathionine + Succinate (R04946, EC 2.5.1.48). Catalysed by cystathionine gamma-synthase: IX91_14385.
  Selenite => Hydrogen selenide. Hydrogen selenide + 3 NADP+ + 3 H2O <=> Selenite + 3 NADPH + 5 H+ (R03596, EC 1.8.1.9). Catalysed by thioredoxin reductase (NADPH): IX91_08995.
  Methylselenic acid => Methaneselenol. 2 NADPH + 2 H+ + Methylselenic acid <=> 2 NADP+ + 2 H2O + Methaneselenol (R09372, EC 1.8.1.9). Catalysed by thioredoxin reductase (NADPH): IX91_08995.

The pathway described above: Selenocompound metabolism - Vibrio tubiashii
KEGG pathway vtu00450
Class: Metabolism > Metabolism of other amino acids
